A KEGG organism pathway
Organism: Pandoraea oxalativorans (Prokaryotes > Bacteria > Betaproteobacteria > Pandoraea)
Projected from a reference pathway through KEGG orthologs, so not all of it need apply to this organism.

[Reactions]
- Geranylgeranyl diphosphate => Prephytoene diphosphate. 2 Geranylgeranyl diphosphate <=> Diphosphate + Prephytoene diphosphate (R02065, EC 2.5.1.32). Catalysed by 15-cis-phytoene synthase: MB84_18660.
- Prephytoene diphosphate => 15-cis-Phytoene. Prephytoene diphosphate <=> Diphosphate + 15-cis-Phytoene (R04218, EC 2.5.1.32). Catalysed by 15-cis-phytoene synthase: MB84_18660.
- Prephytoene diphosphate => 15-cis-Phytoene. Prephytoene diphosphate <=> all-trans-Phytoene + Diphosphate (R07270, EC 2.5.1.32). Catalysed by 15-cis-phytoene synthase: MB84_18660.

The pathway described above: Carotenoid biosynthesis - Pandoraea oxalativorans
KEGG pathway pox00906
Class: Metabolism > Metabolism of terpenoids and polyketides
